AGORA2 Citrobacter freundii ERR2221339: NAD metabolism
Organism: Citrobacter freundii ERR2221339
18 reactions and 20 genes.

1. L-aspartate oxidase (ASPO1), EC 1.4.3.16
   L-aspartate + H2O + O2 => Hydrogen peroxide + Ammonium + Oxaloacetate  (cytosol)
   Genes: ERR2221339.contigs.RAST.CDS.2951

2. L-aspartate oxidase (ASPO5), EC 1.4.3.16
   L-aspartate + Fumarate => H+ + Iminoaspartate + Succinate  (cytosol)

3. quinolinate synthase (QULNS), EC 4.1.99.-
   Dihydroxyacetone phosphate + Iminoaspartate => 2 H2O + phosphate + quinolinate(2-)  (cytosol)
   Genes: ERR2221339.contigs.RAST.CDS.1408

4. Nicotinate-Nucleotide Diphosphorylase (Carboxylating) (NNDPR), EC 2.4.2.19
   2 H+ + 5-Phospho-alpha-D-ribose 1-diphosphate + quinolinate(2-) => CO2 + Nicotinate D-ribonucleotide + Diphosphate  (cytosol)
   Genes: ERR2221339.contigs.RAST.CDS.4176

5. Nicotinate-Nucleotide Adenylyltransferase (NNATr), EC 2.7.7.1, 2.7.7.18
   ATP + H+ + Nicotinate D-ribonucleotide => Deamino-NAD+ + Diphosphate  (cytosol)
   Genes: ERR2221339.contigs.RAST.CDS.1000

6. NAD synthase (nh3) (NADS1), EC 6.3.1.5, 6.3.5.1
   ATP + Deamino-NAD+ + Ammonium => AMP + H+ + NAD+ + Diphosphate  (cytosol)
   Genes: ERR2221339.contigs.RAST.CDS.883

7. Nicotinate-nucleotide dimethylbenzimidazole phosphoribosyltransferase (NNDMBRT), EC 2.4.2.21
   5,6-Dimethylbenzimidazole + Nicotinate D-ribonucleotide => N1-(5-Phospho-alpha-D-ribosyl)-5,6-dimethylbenzimidazole + H+ + Nicotinate  (cytosol)
   Genes: ERR2221339.contigs.RAST.CDS.3836

8. NAPRTase (NAPRT), EC 2.4.2.11
   H+ + Nicotinate + 5-Phospho-alpha-D-ribose 1-diphosphate => Nicotinate D-ribonucleotide + Diphosphate  (cytosol)
   Genes: ERR2221339.contigs.RAST.CDS.3626

9. Nicotinate D-Ribonucleotide Phosphohydrolase (NT5C), EC 3.1.3.-, 3.1.3.5
   H2O + Nicotinate D-ribonucleotide => Nicotinate D-ribonucleoside + phosphate  (cytosol)
   Genes: ERR2221339.contigs.RAST.CDS.2701 or ERR2221339.contigs.RAST.CDS.708 or ERR2221339.contigs.RAST.CDS.3489 or ERR2221339.contigs.RAST.CDS.3490 or ERR2221339.contigs.RAST.CDS.3487

10. nucleotide phosphatase (NP1_r), EC 2.4.2.1
   H+ + Nicotinate + alpha-D-Ribose 1-phosphate <=> Nicotinate D-ribonucleoside + phosphate  (cytosol)
   Genes: ERR2221339.contigs.RAST.CDS.4053 or ERR2221339.contigs.RAST.CDS.1531

11. L-aspartate oxidase (ASPO6), EC 1.4.3.16
   L-aspartate + O2 => Hydrogen peroxide + H+ + Iminoaspartate  (cytosol)
   Genes: ERR2221339.contigs.RAST.CDS.2951

12. NAD Kinase (NADK), EC 2.7.1.23
   ATP + NAD+ => ADP + H+ + NADP+  (cytosol)
   Genes: ERR2221339.contigs.RAST.CDS.516

13. NAD kinase (dTTP) (NADK2), EC 2.7.1.23
   dTTP + NAD+ => dTDP + H+ + NADP+  (cytosol)
   Genes: ERR2221339.contigs.RAST.CDS.516

14. nicotinamide-nucleotide adenylyltransferase (NMNAT), EC 2.7.7.1, 2.7.7.18
   ATP + H+ + NMN => NAD+ + Diphosphate  (cytosol)
   Genes: ERR2221339.contigs.RAST.CDS.4059

15. NMN phosphatase (NMNPH), EC 3.1.3.2
   ADP + H+ + NMN => ATP + N-Ribosylnicotinamide  (cytosol)
   Genes: ERR2221339.contigs.RAST.CDS.4059

16. Purine-Nucleoside Phosphorylase (PNP), EC 2.4.2.-, 2.4.2.1
   phosphate + N-Ribosylnicotinamide <=> H+ + Nicotinamide + alpha-D-Ribose 1-phosphate  (cytosol)
   Genes: ERR2221339.contigs.RAST.CDS.1531 or ERR2221339.contigs.RAST.CDS.4053

17. nicotinamidase (NNAM), EC 3.5.1.19
   H2O + Nicotinamide => Nicotinate + Ammonium  (cytosol)
   Genes: ERR2221339.contigs.RAST.CDS.908

18. NAD(P) transhydrogenase (B-specific) (THD1), EC 1.6.1.1
   NAD+ + NADPH <=> NADH + NADP+  (cytosol)
   Genes: ERR2221339.contigs.RAST.CDS.384 or ERR2221339.contigs.RAST.CDS.1604 or ERR2221339.contigs.RAST.CDS.1605

Genes: ERR2221339.contigs.RAST.CDS.2951, ERR2221339.contigs.RAST.CDS.516, ERR2221339.contigs.RAST.CDS.883, ERR2221339.contigs.RAST.CDS.3626, ERR2221339.contigs.RAST.CDS.4059, ERR2221339.contigs.RAST.CDS.908, ERR2221339.contigs.RAST.CDS.1000, ERR2221339.contigs.RAST.CDS.3836, ERR2221339.contigs.RAST.CDS.4176, ERR2221339.contigs.RAST.CDS.4053, ERR2221339.contigs.RAST.CDS.1531, ERR2221339.contigs.RAST.CDS.2701, ERR2221339.contigs.RAST.CDS.708, ERR2221339.contigs.RAST.CDS.3489, ERR2221339.contigs.RAST.CDS.3490, ERR2221339.contigs.RAST.CDS.3487, ERR2221339.contigs.RAST.CDS.1408, ERR2221339.contigs.RAST.CDS.384, ERR2221339.contigs.RAST.CDS.1604, ERR2221339.contigs.RAST.CDS.1605